# Cysteine and methionine metabolism - Maribacter cobaltidurans
KEGG pathway marb00270
Organism: Maribacter cobaltidurans (Prokaryotes > Bacteria > Bacteroidota > Maribacter)
Derived from the reference map by orthology, which does not show that the pathway is active here.
Class: Metabolism > Amino acid metabolism

Methionine degradation (module M00035, complete in this genome)
(1) L-Methionine => S-Adenosyl-L-methionine. Orthophosphate + Diphosphate + S-Adenosyl-L-methionine <=> ATP + L-Methionine + H2O (R00177, EC 2.5.1.6). Catalysed by S-adenosylmethionine synthetase: CJ263_13110.
(2) S-Adenosyl-L-methionine => S-Adenosyl-L-homocysteine. S-Adenosyl-L-methionine + DNA cytosine <=> S-Adenosyl-L-homocysteine + 5-Methylcytosine in DNA (R04858, EC 2.1.1.37). Catalysed by DNA (cytosine-5)-methyltransferase 1: CJ263_08700, CJ263_19550, CJ263_08420.
(3) S-Adenosyl-L-homocysteine => L-Homocysteine. S-Adenosyl-L-homocysteine + H2O <=> Adenosine + L-Homocysteine (R00192, EC 3.13.2.1). Catalysed by adenosylhomocysteinase: CJ263_09785.
(4) L-Serine + L-Homocysteine => L-Cystathionine. L-Serine + L-Homocysteine <=> L-Cystathionine + H2O (R01290, EC 4.2.1.22). Catalysed by cystathionine beta-synthase: CJ263_00225.

Methionine biosynthesis, aspartate => homoserine => methionine (module M00017, partly present)
(1) L-Aspartate => 4-Phospho-L-aspartate. ATP + L-Aspartate <=> ADP + 4-Phospho-L-aspartate (R00480, EC 2.7.2.4). Catalysed by aspartate kinase: CJ263_05880; bifunctional aspartokinase / homoserine dehydrogenase 1: CJ263_15195, CJ263_13140.
(2) 4-Phospho-L-aspartate => L-Aspartate 4-semialdehyde. L-Aspartate 4-semialdehyde + Orthophosphate + NADP+ <=> 4-Phospho-L-aspartate + NADPH + H+ (R02291, EC 1.2.1.11). Catalysed by aspartate-semialdehyde dehydrogenase: CJ263_08755.
(3) L-Aspartate 4-semialdehyde <=> L-Homoserine. L-Homoserine + NAD+ <=> L-Aspartate 4-semialdehyde + NADH + H+ (R01773, EC 1.1.1.3). Catalysed by bifunctional aspartokinase / homoserine dehydrogenase 1: CJ263_15195, CJ263_13140. Alternatively: L-Homoserine + NADP+ <=> L-Aspartate 4-semialdehyde + NADPH + H+ (R01775, EC 1.1.1.3). Catalysed by bifunctional aspartokinase / homoserine dehydrogenase 1: CJ263_15195, CJ263_13140.
(4) L-Homoserine <=> O-Succinyl-L-homoserine. Reaction R01777. No gene is listed for this step.
(5) O-Succinyl-L-homoserine => L-Cystathionine. Reaction R03260. No gene is listed for this step.
(6) From the product of step 3: L-Homoserine => O-Phospho-L-homoserine. ATP + L-Homoserine <=> ADP + O-Phospho-L-homoserine (R01771, EC 2.7.1.39). Catalysed by homoserine kinase: CJ263_15190.
(7) O-Phospho-L-homoserine => L-Cystathionine. Reaction R13363. No gene is listed for this step.
(8) L-Cystathionine => L-Homocysteine. L-Cystathionine + H2O <=> L-Homocysteine + Ammonia + Pyruvate (R01286, EC 4.4.1.13). Catalysed by cysteine-S-conjugate beta-lyase: CJ263_19860.
(9) L-Homocysteine => L-Methionine. 5-Methyltetrahydrofolate + L-Homocysteine <=> Tetrahydrofolate + L-Methionine (R00946, EC 2.1.1.13). Catalysed by 5-methyltetrahydrofolate--homocysteine methyltransferase: CJ263_13310, CJ263_13315.

Further reactions
* S-Adenosylmethioninamine => 5'-Methylthioadenosine. S-Adenosylmethioninamine + Putrescine <=> 5'-Methylthioadenosine + Spermidine (R01920, EC 2.5.1.16). Catalysed by spermidine synthase: CJ263_12055.
* L-Cystathionine <=> L-Cysteine. L-Cystathionine + H2O <=> L-Cysteine + Ammonia + 2-Oxobutanoate (R01001, EC 4.4.1.1). Catalysed by cystathionine gamma-lyase: CJ263_09365.
* L-Serine <=> O-Acetyl-L-serine. L-Serine + Acetyl-CoA <=> O-Acetyl-L-serine + CoA (R00586, EC 2.3.1.30). Catalysed by serine O-acetyltransferase: CJ263_19225.
* L-Methionine => Methanethiol. L-Methionine + H2O <=> Methanethiol + Ammonia + 2-Oxobutanoate (R00654, EC 4.4.1.11). Catalysed by methionine-gamma-lyase: CJ263_00005.
* Methanethiol => L-Methionine. O-Acetyl-L-homoserine + Methanethiol <=> L-Methionine + Acetate (R00651, EC 2.5.1.49). Catalysed by O-acetylhomoserine (thiol)-lyase: CJ263_13135.
* O-Acetyl-L-homoserine => L-Homocysteine. O-Acetyl-L-homoserine + Hydrogen sulfide <=> L-Homocysteine + Acetate (R01287, EC 2.5.1.49). Catalysed by O-acetylhomoserine (thiol)-lyase: CJ263_13135.
* O-Acetyl-L-homoserine => L-Homocysteine. O-Acetyl-L-homoserine + Thiosulfate + Thioredoxin + H+ <=> L-Homocysteine + Sulfite + Thioredoxin disulfide + Acetate (R02026). Catalysed by O-acetylhomoserine (thiol)-lyase: CJ263_13135.
* 2-Oxobutanoate <=> (S)-2-Aminobutanoate. (S)-2-Aminobutanoate + 2-Oxoglutarate <=> 2-Oxobutanoate + L-Glutamate (R10991, EC 2.6.1.42). Catalysed by branched-chain amino acid aminotransferase: CJ263_20010, CJ263_02265.
* O-Succinyl-L-homoserine => L-Homocysteine. O-Succinyl-L-homoserine + Hydrogen sulfide <=> L-Homocysteine + Succinate (R01288, EC 2.5.1.-). Catalysed by O-succinylhomoserine sulfhydrylase: CJ263_13145.
* L-Cysteine <=> Pyruvate. L-Cysteine + H2O <=> Hydrogen sulfide + Pyruvate + Ammonia (R00782, EC 4.4.1.1, 4.4.1.13). Catalysed by cystathionine gamma-lyase: CJ263_09365; cysteine-S-conjugate beta-lyase: CJ263_19860.
* 3-Sulfino-L-alanine => 3-Sulfinylpyruvate. 3-Sulfino-L-alanine + 2-Oxoglutarate <=> 3-Sulfinylpyruvate + L-Glutamate (R02619, EC 2.6.1.1). Catalysed by aspartate aminotransferase: CJ263_13765, CJ263_14050.
* Mercaptopyruvate => Pyruvate. Mercaptopyruvate + Thioredoxin <=> Hydrogen sulfide + Pyruvate + Thioredoxin disulfide (R03105, EC 2.8.1.2). Catalysed by thiosulfate/3-mercaptopyruvate sulfurtransferase: CJ263_18530.
* L-Cysteine <=> Mercaptopyruvate. L-Cysteine + 2-Oxoglutarate <=> Mercaptopyruvate + Glutamate (R00896, EC 2.6.1.1). Catalysed by aspartate aminotransferase: CJ263_13765, CJ263_14050.
* L-Cysteate <=> 3-Sulfopyruvate. L-Cysteate + 2-Oxoglutarate <=> 3-Sulfopyruvate + L-Glutamate (R02433, EC 2.6.1.1). Catalysed by aspartate aminotransferase: CJ263_13765, CJ263_14050.
* L-Cystine => Thiocysteine. L-Cystine + H2O <=> Pyruvate + Ammonia + Thiocysteine (R02408, EC 4.4.1.1, 4.4.1.13). Catalysed by cystathionine gamma-lyase: CJ263_09365; cysteine-S-conjugate beta-lyase: CJ263_19860.
* L-Serine => Dehydroalanine. L-Serine <=> Dehydroalanine + H2O (R00590, EC 4.3.1.17). Catalysed by L-serine dehydratase: CJ263_00460.
* O-Phospho-L-serine <=> 3-Phosphonooxypyruvate. O-Phospho-L-serine + 2-Oxoglutarate <=> 3-Phosphonooxypyruvate + L-Glutamate (R04173, EC 2.6.1.52). Catalysed by phosphoserine aminotransferase: CJ263_18830.
* 3-Phosphonooxypyruvate <=> 3-Phospho-D-glycerate. 3-Phospho-D-glycerate + NAD+ <=> 3-Phosphonooxypyruvate + NADH + H+ (R01513, EC 1.1.1.95). Catalysed by D-3-phosphoglycerate dehydrogenase / 2-oxoglutarate reductase: CJ263_18825, CJ263_05835, CJ263_06240, CJ263_17840.
* 1-Aminocyclopropane-1-carboxylate => 2-Oxobutanoate. 1-Aminocyclopropane-1-carboxylate + H2O <=> 2-Oxobutanoate + Ammonia (R00997, EC 3.5.99.7). Catalysed by 1-aminocyclopropane-1-carboxylate deaminase: CJ263_12630.
* O-Acetyl-L-serine => S-Sulfo-L-cysteine. O-Acetyl-L-serine + Thiosulfate <=> S-Sulfo-L-cysteine + Acetate (R03132, EC 2.5.1.144). Catalysed by S-sulfo-L-cysteine synthase (O-acetyl-L-serine-dependent): CJ263_19220.
* L-Methionine S-oxide => L-Methionine. L-Methionine + Thioredoxin disulfide + H2O <=> L-Methionine S-oxide + Thioredoxin (R02025, EC 1.8.4.14). Catalysed by L-methionine (R)-S-oxide reductase: CJ263_10845.
* (2R)-3-Sulfolactate <=> 3-Sulfopyruvate. (2R)-3-Sulfolactate + NAD+ <=> 3-Sulfopyruvate + NADH + H+ (R07136, EC 1.1.1.37). Catalysed by malate dehydrogenase: mdh (CJ263_02895).

Modules complete in this genome
* Methionine degradation (M00035)
* Cysteine biosynthesis, homocysteine + serine => cysteine (M00338)
